Polyketide sugar unit biosynthesis - Geobacter sp. M21
KEGG pathway gem00523
Organism: Geobacter sp. M21 (Prokaryotes > Bacteria > Thermodesulfobacteriota > Geobacter)
Genes are placed on KEGG's reference pathway by orthology. The organism may not use every step.
Class: Metabolism > Metabolism of terpenoids and polyketides

dTDP-L-Rha biosynthesis, Glc-1P => dTDP-L-Rha (module M00793, complete in this genome):
(1) D-Glucose 1-phosphate => dTDP-glucose. dTTP + D-Glucose 1-phosphate <=> Diphosphate + dTDP-glucose (R02328, EC 2.7.7.24). Catalysed by glucose-1-phosphate thymidylyltransferase: GM21_1753.
(2) dTDP-glucose => dTDP-4-oxo-6-deoxy-D-glucose. dTDP-glucose <=> dTDP-4-oxo-6-deoxy-D-glucose + H2O (R06513, EC 4.2.1.46). Catalysed by dTDP-glucose 4,6-dehydratase: GM21_0899.
(3) dTDP-4-oxo-6-deoxy-D-glucose <=> dTDP-4-dehydro-beta-L-rhamnose (R06514, EC 5.1.3.13). Catalysed by dTDP-4-dehydrorhamnose 3,5-epimerase: GM21_1754.
(4) dTDP-4-dehydro-beta-L-rhamnose => dTDP-L-rhamnose. dTDP-L-rhamnose + NADP+ <=> dTDP-4-dehydro-beta-L-rhamnose + NADPH + H+ (R02777, EC 1.1.1.133). Catalysed by dTDP-4-dehydrorhamnose reductase: GM21_0900, GM21_3512.

dTDP-D-angolosamine biosynthesis (module M00803, partly present):
(1) dTDP-4-oxo-6-deoxy-D-glucose => dTDP-3,4-dioxo-2,6-dideoxy-D-glucose. dTDP-4-oxo-6-deoxy-D-glucose <=> dTDP-3,4-dioxo-2,6-dideoxy-D-glucose + H2O (R05518, EC 4.2.1.159). Catalysed by dTDP-4-dehydro-6-deoxy-alpha-D-glucopyranose 2,3-dehydratase: GM21_0940.
(2) dTDP-3,4-dioxo-2,6-dideoxy-D-glucose => dTDP-3-oxo-2,6-dideoxy-D-glucose. Reaction R08927. No gene is listed for this step.
(3) dTDP-3-oxo-2,6-dideoxy-D-glucose <=> dTDP-2,6-dideoxy-D-kanosamine (R08928). Catalysed by dTDP-3-amino-2,3,6-trideoxy-4-keto-D-glucose/dTDP-3-amino-3,4,6-trideoxy-alpha-D-glucose/dTDP-2,6-dideoxy-D-kanosamine transaminase: GM21_0941.
(4) dTDP-2,6-dideoxy-D-kanosamine => dTDP-D-angolosamine. Reaction R08929. No gene is listed for this step.

Further reactions:
  dTDP-3,4-dioxo-2,6-dideoxy-D-glucose => dTDP-3-amino-2,3,6-trideoxy-4-keto-D-glucose. dTDP-3,4-dioxo-2,6-dideoxy-D-glucose + L-Glutamate <=> dTDP-3-amino-2,3,6-trideoxy-4-keto-D-glucose + 2-Oxoglutarate (R06631, EC 2.6.1.-). Catalysed by dTDP-3-amino-2,3,6-trideoxy-4-keto-D-glucose/dTDP-3-amino-3,4,6-trideoxy-alpha-D-glucose/dTDP-2,6-dideoxy-D-kanosamine transaminase: GM21_0941.
  dTDP-3-oxo-4,6-dideoxy-D-glucose => dTDP-3-amino-3,4,6-trideoxy-D-glucose. dTDP-3-oxo-4,6-dideoxy-D-glucose + L-Glutamate <=> dTDP-3-amino-3,4,6-trideoxy-D-glucose + 2-Oxoglutarate (R06426, EC 2.6.1.106). Catalysed by dTDP-3-amino-2,3,6-trideoxy-4-keto-D-glucose/dTDP-3-amino-3,4,6-trideoxy-alpha-D-glucose/dTDP-2,6-dideoxy-D-kanosamine transaminase: GM21_0941.
  dTDP-6-deoxy-beta-L-talose <=> dTDP-L-rhamnose (R10279, EC 5.1.3.25). Catalysed by dTDP-L-rhamnose 4-epimerase: GM21_2538.

Modules complete in this genome:
  dTDP-L-Rha biosynthesis, Glc-1P => dTDP-L-Rha (M00793)
